A KEGG organism pathway
Organism: Burkholderia territorii (Prokaryotes > Bacteria > Betaproteobacteria > Burkholderia)
Derived from the reference map by orthology, which does not show that the pathway is active here.

## Reactions
- 5-Oxopentanoate <=> Glutarate. 5-Oxopentanoate + NAD+ + H2O <=> Glutarate + NADH + H+ (R02401, EC 1.2.1.20). Catalysed by succinate-semialdehyde dehydrogenase / glutarate-semialdehyde dehydrogenase: gabD (WS51_00900), WS51_05260, gabD (WS51_09725), gabD (WS51_28775).
- Glutarate => Glutaryl-CoA. Glutarate + Succinyl-CoA <=> Glutaryl-CoA + Succinate (R13035, EC 2.8.3.-). Catalysed by glutaryl-CoA transferase: WS51_17270.
- Glutaryl-CoA => Crotonoyl-CoA. Glutaryl-CoA + Electron-transferring flavoprotein <=> Crotonoyl-CoA + Reduced electron-transferring flavoprotein + CO2 (R02488, EC 1.3.8.6). Catalysed by glutaryl-CoA dehydrogenase: WS51_14345.
- Crotonoyl-CoA => (S)-3-Hydroxybutanoyl-CoA. (S)-3-Hydroxybutanoyl-CoA <=> Crotonoyl-CoA + H2O (R03026, EC 4.2.1.17). Catalysed by enoyl-CoA hydratase: WS51_13065.
- Acetoacetyl-CoA => Acetyl-CoA. 2 Acetyl-CoA <=> CoA + Acetoacetyl-CoA (R00238, EC 2.3.1.9). Catalysed by acetyl-CoA C-acetyltransferase: WS51_19350, WS51_24210, WS51_26465, WS51_29905.
- L-Lysine <=> D-Lysine (R00460, EC 5.1.1.10). Catalysed by amino-acid racemase: WS51_21055.
- D-Lysine <=> 6-Amino-2-oxohexanoate (R13034). Catalysed by D-lysine oxidase: WS51_08405, WS51_14515.
- Delta1-Piperideine-2-carboxylate => L-Pipecolate. L-Pipecolate + NADP+ <=> Delta1-Piperideine-2-carboxylate + NADPH + H+ (R02203, EC 1.5.1.1, 1.5.1.21). Catalysed by delta1-piperideine-2-carboxylate reductase: WS51_03990; 1-piperideine-2-carboxylate/1-pyrroline-2-carboxylate reductase [NAD(P)H]: WS51_05030.
- L-2-Aminoadipate 6-semialdehyde <=> L-2-Aminoadipate (R13037). Catalysed by L-aminoadipate-semialdehyde dehydrogenase: WS51_09285.
- (R)-2-Hydroxyglutarate <=> 2-Oxoglutarate (R13036, EC 1.1.-.-). Catalysed by (R)-2-hydroxyglutarate dehydrogenase: WS51_29615.
- [Dihydrolipoyllysine-residue succinyltransferase] S-glutaryldihydrolipoyllysine => Glutaryl-CoA. Glutaryl-CoA + Enzyme N6-(dihydrolipoyl)lysine <=> CoA + [Dihydrolipoyllysine-residue succinyltransferase] S-glutaryldihydrolipoyllysine (R02571, EC 2.3.1.61). Catalysed by 2-oxoglutarate dehydrogenase E2 component (dihydrolipoamide succinyltransferase): WS51_17810.
- Enzyme N6-(dihydrolipoyl)lysine => Enzyme N6-(lipoyl)lysine. Enzyme N6-(dihydrolipoyl)lysine + NAD+ <=> Enzyme N6-(lipoyl)lysine + NADH + H+ (R07618, EC 1.8.1.4). Catalysed by dihydrolipoyl dehydrogenase: WS51_16585, WS51_17815, WS51_21015.
- D-Lysine <=> 6-Amino-2-oxohexanoate. D-Lysine + 2-Oxo acid <=> 6-Amino-2-oxohexanoate + D-Amino acid (R02851, EC 2.6.1.21). Catalysed by D-alanine transaminase: WS51_24805.
- Delta1-Piperideine-2-carboxylate => L-Pipecolate. L-Pipecolate + NAD+ <=> Delta1-Piperideine-2-carboxylate + NADH + H+ (R02201, EC 1.5.1.1). Catalysed by 1-piperideine-2-carboxylate/1-pyrroline-2-carboxylate reductase [NAD(P)H]: WS51_05030.
- 4-Trimethylammoniobutanal => 4-Trimethylammoniobutanoate. 4-Trimethylammoniobutanal + NAD+ + H2O <=> 4-Trimethylammoniobutanoate + NADH + H+ (R03283, EC 1.2.1.3). Catalysed by aldehyde dehydrogenase (NAD+): WS51_01145, WS51_19250, WS51_22345, WS51_28700.
- 4-Trimethylammoniobutanoate => Carnitine. 4-Trimethylammoniobutanoate + 2-Oxoglutarate + Oxygen <=> Carnitine + Succinate + CO2 (R02397, EC 1.14.11.1). Catalysed by gamma-butyrobetaine dioxygenase: WS51_08470.

Name of this pathway: Lysine degradation - Burkholderia territorii
KEGG pathway btei00310
Class: Metabolism > Amino acid metabolism
